A KEGG organism pathway
Organism: Methanosarcina sp. WH1 (Prokaryotes > Archaea > Methanobacteriota > Methanosarcina)
Derived from the reference map by orthology, which does not show that the pathway is active here.

Reaction sequence 1 (genes listed for only part of it):
Step 1: L-Glutamate => 4-Aminobutanoate. L-Glutamate <=> 4-Aminobutanoate + CO2 (R00261, EC 4.1.1.15). Catalysed by glutamate decarboxylase: MSWH1_1818, MSWH1_1143.
Step 2: 4-Aminobutanoate <=> Succinate semialdehyde. 4-Aminobutanoate + 2-Oxoglutarate <=> Succinate semialdehyde + L-Glutamate (R01648, EC 2.6.1.19). Catalysed by 4-aminobutyrate aminotransferase: MSWH1_1504.
Step 3: Succinate semialdehyde => Succinate. Reaction R00713 or R00714. No gene is listed for this step.

Further reactions:
* L-Glutamate <=> Ammonia + 2-Oxoglutarate. L-Glutamate + NAD+ + H2O <=> 2-Oxoglutarate + Ammonia + NADH + H+ (R00243, EC 1.4.1.3). Catalysed by glutamate dehydrogenase (NAD(P)+): MSWH1_1479.
* L-Glutamate <=> Ammonia + 2-Oxoglutarate. L-Glutamate + NADP+ + H2O <=> 2-Oxoglutarate + Ammonia + NADPH + H+ (R00248, EC 1.4.1.13, 1.4.1.3). Catalysed by glutamate dehydrogenase (NAD(P)+): MSWH1_1479; glutamate synthase (NADPH) small chain: MSWH1_0813.
* L-Glutamine + 2-Oxoglutarate => L-Glutamate. 2 L-Glutamate + NADP+ <=> L-Glutamine + 2-Oxoglutarate + NADPH + H+ (R00114, EC 1.4.1.13). Catalysed by glutamate synthase (NADPH) small chain: MSWH1_0813.
* L-Glutamate => L-Glutamine. ATP + L-Glutamate + Ammonia <=> ADP + Orthophosphate + L-Glutamine (R00253, EC 6.3.1.2). Catalysed by glutamine synthetase: MSWH1_1321, MSWH1_2846.
* L-Glutamine => Ammonia + L-Glutamate. L-Glutamine + H2O <=> L-Glutamate + Ammonia (R00256, EC 3.5.1.2, 6.3.5.5). Catalysed by carbamoyl-phosphate synthase large subunit: MSWH1_1740, MSWH1_3003; carbamoyl-phosphate synthase small subunit: MSWH1_1741; phosphoribosylformylglycinamidine synthase subunit PurQ / glutaminase: MSWH1_1552.
* L-Glutamine => Carbamoyl phosphate. 2 ATP + L-Glutamine + HCO3- + H2O <=> 2 ADP + Orthophosphate + L-Glutamate + Carbamoyl phosphate (R00575, EC 6.3.5.5). Catalysed by carbamoyl-phosphate synthase large subunit: MSWH1_1740, MSWH1_3003; carbamoyl-phosphate synthase small subunit: MSWH1_1741.
* L-Glutamine => D-Glucosamine 6-phosphate. L-Glutamine + D-Fructose 6-phosphate <=> L-Glutamate + D-Glucosamine 6-phosphate (R00768, EC 2.6.1.16). Catalysed by glutamine---fructose-6-phosphate transaminase (isomerizing): MSWH1_2132.
* L-Glutamine => 5-Phosphoribosylamine. 5-Phosphoribosylamine + Diphosphate + L-Glutamate <=> L-Glutamine + 5-Phospho-alpha-D-ribose 1-diphosphate + H2O (R01072, EC 2.4.2.14). Catalysed by amidophosphoribosyltransferase: MSWH1_0614.
* Pyruvate => L-Alanine. L-Alanine + NAD+ + H2O <=> Pyruvate + Ammonia + NADH + H+ (R00396, EC 1.4.1.1). Catalysed by alanine dehydrogenase: MSWH1_2036.
* L-Aspartate <=> Oxaloacetate. L-Aspartate + 2-Oxoglutarate <=> Oxaloacetate + L-Glutamate (R00355, EC 2.6.1.1). Catalysed by aspartate aminotransferase: MSWH1_2159, MSWH1_1178.
* L-Aspartate <=> L-Asparagine. ATP + L-Aspartate + L-Glutamine + H2O <=> AMP + Diphosphate + L-Asparagine + L-Glutamate (R00578, EC 6.3.5.4). Catalysed by asparagine synthase (glutamine-hydrolysing): MSWH1_1550.
* L-Aspartate => N6-(1,2-Dicarboxyethyl)-AMP. GTP + IMP + L-Aspartate <=> GDP + Orthophosphate + N6-(1,2-Dicarboxyethyl)-AMP (R01135, EC 6.3.4.4). Catalysed by adenylosuccinate synthase: MSWH1_0578.
* N6-(1,2-Dicarboxyethyl)-AMP => Fumarate. N6-(1,2-Dicarboxyethyl)-AMP <=> Fumarate + AMP (R01083, EC 4.3.2.2). Catalysed by adenylosuccinate lyase: MSWH1_2771.
* L-Aspartate => N-Carbamoyl-L-aspartate. Carbamoyl phosphate + L-Aspartate <=> Orthophosphate + N-Carbamoyl-L-aspartate (R01397, EC 2.1.3.2). Catalysed by aspartate carbamoyltransferase catalytic subunit: MSWH1_3045; aspartate carbamoyltransferase regulatory subunit: MSWH1_3044.
* L-Aspartate => N-(L-Arginino)succinate. ATP + L-Citrulline + L-Aspartate <=> AMP + Diphosphate + N-(L-Arginino)succinate (R01954, EC 6.3.4.5). Catalysed by argininosuccinate synthase: MSWH1_1739.
* N-(L-Arginino)succinate => Fumarate. N-(L-Arginino)succinate <=> Fumarate + L-Arginine (R01086, EC 4.3.2.1). Catalysed by argininosuccinate lyase: MSWH1_2260.

Compounds on the reference map, across all species:
Ammonia; Pyruvate; L-Glutamate; 2-Oxoglutarate; Oxaloacetate; L-Alanine; Succinate; L-Aspartate; L-Glutamine; Fumarate; L-Asparagine; Citrate; Carbamoyl phosphate; Succinate semialdehyde; 4-Aminobutanoate; D-Glucosamine 6-phosphate; D-Aspartate; N-Carbamoyl-L-aspartate; 2-Oxoglutaramate; N-Acetyl-L-aspartate; 2-Oxosuccinamate; 5-Phosphoribosylamine; N-(L-Arginino)succinate; N6-(1,2-Dicarboxyethyl)-AMP; (S)-1-Pyrroline-5-carboxylate; N-Acetylaspartylglutamate; beta-Citryl-L-glutamate; N-Acetylaspartylglutamylglutamate

Name of this pathway: Alanine, aspartate and glutamate metabolism - Methanosarcina sp. WH1
KEGG pathway mef00250
Class: Metabolism > Amino acid metabolism

Related pathways:
* Glycolysis / Gluconeogenesis; Citrate cycle (TCA cycle); Arginine biosynthesis; Purine metabolism; Pyrimidine metabolism; Glycine, serine and threonine metabolism; Monobactam biosynthesis; Lysine biosynthesis; Arginine and proline metabolism; Histidine metabolism; beta-Alanine metabolism; D-Amino acid metabolism; Glutathione metabolism; Amino sugar and nucleotide sugar metabolism; Pyruvate metabolism; Glyoxylate and dicarboxylate metabolism; Butanoate metabolism; C5-Branched dibasic acid metabolism; Nicotinate and nicotinamide metabolism; Pantothenate and CoA biosynthesis; Porphyrin metabolism; Nitrogen metabolism
